A KEGG organism pathway
Organism: Salinispora tropica (Prokaryotes > Bacteria > Actinomycetota > Salinispora)
Derived from the reference map by orthology, which does not show that the pathway is active here.

Reactions:
* UDP-N-acetyl-alpha-D-glucosamine => UDP-N-acetyl-3-(1-carboxyvinyl)-D-glucosamine. Phosphoenolpyruvate + UDP-N-acetyl-alpha-D-glucosamine <=> UDP-N-acetyl-3-(1-carboxyvinyl)-D-glucosamine + Orthophosphate (R00660, EC 2.5.1.7). Catalysed by UDP-N-acetylglucosamine 1-carboxyvinyltransferase: Strop_3307, Strop_3625.
* UDP-N-acetyl-3-(1-carboxyvinyl)-D-glucosamine => UDP-N-acetylmuramate. UDP-N-acetylmuramate + NAD+ <=> UDP-N-acetyl-3-(1-carboxyvinyl)-D-glucosamine + NADH + H+ (R03191, EC 1.3.1.98). Catalysed by UDP-N-acetylmuramate dehydrogenase: Strop_0328.
* UDP-N-acetylmuramate => UDP-N-acetylmuramoyl-L-alanine. ATP + UDP-N-acetylmuramate + L-Alanine <=> ADP + Orthophosphate + UDP-N-acetylmuramoyl-L-alanine (R03193, EC 6.3.2.8). Catalysed by UDP-N-acetylmuramate--alanine ligase: Strop_3212.
* UDP-N-acetylmuramoyl-L-alanyl-gamma-D-glutamyl-L-lysine + D-Alanyl-D-alanine => UDPMurNAc(oyl-L-Ala-D-gamma-Glu-L-Lys-D-Ala-D-Ala). ATP + UDP-N-acetylmuramoyl-L-alanyl-gamma-D-glutamyl-L-lysine + D-Alanyl-D-alanine <=> ADP + Orthophosphate + UDPMurNAc(oyl-L-Ala-D-gamma-Glu-L-Lys-D-Ala-D-Ala) (R04573, EC 6.3.2.10). Catalysed by UDP-N-acetylmuramoyl-tripeptide--D-alanyl-D-alanine ligase: Strop_3216.
* UDPMurNAc(oyl-L-Ala-D-gamma-Glu-L-Lys-D-Ala-D-Ala) + di-trans,poly-cis-Undecaprenyl phosphate => MurAc(oyl-L-Ala-D-gamma-Glu-L-Lys-D-Ala-D-Ala)-diphospho-undecaprenol. UDPMurNAc(oyl-L-Ala-D-gamma-Glu-L-Lys-D-Ala-D-Ala) + di-trans,poly-cis-Undecaprenyl phosphate <=> UMP + MurAc(oyl-L-Ala-D-gamma-Glu-L-Lys-D-Ala-D-Ala)-diphospho-undecaprenol (R05629, EC 2.7.8.13). Catalysed by phospho-N-acetylmuramoyl-pentapeptide-transferase: Strop_3215.
* MurAc(oyl-L-Ala-D-gamma-Glu-L-Lys-D-Ala-D-Ala)-diphospho-undecaprenol => Undecaprenyl-diphospho-N-acetylmuramoyl-(N-acetylglucosamine)-L-alanyl-gamma-D-glutamyl-L-lysyl-D-alanyl-D-alanine. MurAc(oyl-L-Ala-D-gamma-Glu-L-Lys-D-Ala-D-Ala)-diphospho-undecaprenol + UDP-N-acetyl-alpha-D-glucosamine <=> Undecaprenyl-diphospho-N-acetylmuramoyl-(N-acetylglucosamine)-L-alanyl-gamma-D-glutamyl-L-lysyl-D-alanyl-D-alanine + UDP (R05662, EC 2.4.1.227). Catalysed by UDP-N-acetylglucosamine--N-acetylmuramyl-(pentapeptide) pyrophosphoryl-undecaprenol N-acetylglucosamine transferase: Strop_0238, Strop_3213.
* Undecaprenyl-diphospho-N-acetylmuramoyl-(N-acetylglucosamine)-L-alanyl-gamma-D-glutamyl-L-lysyl-D-alanyl-D-alanine => Undecaprenyl-diphospho-N-acetylmuramoyl-(N-acetylglucosamine)-L-alanyl-D-isoglutaminyl-L-lysyl-D-alanyl-D-alanine. ATP + Undecaprenyl-diphospho-N-acetylmuramoyl-(N-acetylglucosamine)-L-alanyl-gamma-D-glutamyl-L-lysyl-D-alanyl-D-alanine + Ammonia <=> ADP + Orthophosphate + Undecaprenyl-diphospho-N-acetylmuramoyl-(N-acetylglucosamine)-L-alanyl-D-isoglutaminyl-L-lysyl-D-alanyl-D-alanine (R05030, EC 6.3.5.13). Catalysed by lipid II isoglutaminyl synthase (glutamine-hydrolysing): Strop_3223; lipid II isoglutaminyl synthase (glutamine-hydrolysing): Strop_3222.
* UDP-N-acetylmuramoyl-L-alanyl-D-glutamate => UDP-N-acetylmuramoyl-L-alanyl-gamma-D-glutamyl-meso-2,6-diaminopimelate. ATP + UDP-N-acetylmuramoyl-L-alanyl-D-glutamate + meso-2,6-Diaminoheptanedioate <=> ADP + Orthophosphate + UDP-N-acetylmuramoyl-L-alanyl-gamma-D-glutamyl-meso-2,6-diaminopimelate (R02788, EC 6.3.2.13). Catalysed by UDP-N-acetylmuramoyl-L-alanyl-D-glutamate--2,6-diaminopimelate ligase: Strop_3217.
* UDP-N-acetylmuramoyl-L-alanyl-gamma-D-glutamyl-meso-2,6-diaminopimelate + D-Alanyl-D-alanine => UDP-N-acetylmuramoyl-L-alanyl-D-glutamyl-6-carboxy-L-lysyl-D-alanyl-D-alanine. ATP + UDP-N-acetylmuramoyl-L-alanyl-gamma-D-glutamyl-meso-2,6-diaminopimelate + D-Alanyl-D-alanine <=> ADP + Orthophosphate + UDP-N-acetylmuramoyl-L-alanyl-D-glutamyl-6-carboxy-L-lysyl-D-alanyl-D-alanine (R04617, EC 6.3.2.10). Catalysed by UDP-N-acetylmuramoyl-tripeptide--D-alanyl-D-alanine ligase: Strop_3216.
* UDP-N-acetylmuramoyl-L-alanyl-D-glutamyl-6-carboxy-L-lysyl-D-alanyl-D-alanine + di-trans,poly-cis-Undecaprenyl phosphate => Undecaprenyl-diphospho-N-acetylmuramoyl-L-alanyl-D-glutamyl-meso-2,6-diaminopimeloyl-D-alanyl-D-alanine. UDP-N-acetylmuramoyl-L-alanyl-D-glutamyl-6-carboxy-L-lysyl-D-alanyl-D-alanine + di-trans,poly-cis-Undecaprenyl phosphate <=> UMP + Undecaprenyl-diphospho-N-acetylmuramoyl-L-alanyl-D-glutamyl-meso-2,6-diaminopimeloyl-D-alanyl-D-alanine (R05630, EC 2.7.8.13). Catalysed by phospho-N-acetylmuramoyl-pentapeptide-transferase: Strop_3215.
* Undecaprenyl-diphospho-N-acetylmuramoyl-L-alanyl-D-glutamyl-meso-2,6-diaminopimeloyl-D-alanyl-D-alanine => Undecaprenyl-diphospho-N-acetylmuramoyl-(N-acetylglucosamine)-L-alanyl-D-glutamyl-meso-2,6-diaminopimeloyl-D-alanyl-D-alanine. Undecaprenyl-diphospho-N-acetylmuramoyl-L-alanyl-D-glutamyl-meso-2,6-diaminopimeloyl-D-alanyl-D-alanine + UDP-N-acetyl-alpha-D-glucosamine <=> Undecaprenyl-diphospho-N-acetylmuramoyl-(N-acetylglucosamine)-L-alanyl-D-glutamyl-meso-2,6-diaminopimeloyl-D-alanyl-D-alanine + UDP (R05032, EC 2.4.1.227). Catalysed by UDP-N-acetylglucosamine--N-acetylmuramyl-(pentapeptide) pyrophosphoryl-undecaprenol N-acetylglucosamine transferase: Strop_0238, Strop_3213.
* UDP-N-acetylmuramoyl-L-alanine => UDP-N-acetyl-alpha-D-muramoyl-L-alanyl-L-glutamate. ATP + UDP-N-acetylmuramoyl-L-alanine + L-Glutamate <=> ADP + Orthophosphate + UDP-N-acetyl-alpha-D-muramoyl-L-alanyl-L-glutamate (R12272, EC 6.3.2.53). Catalysed by UDP-N-acetylmuramoyl-L-alanine---L-glutamate ligase: Strop_3005.
* UDP-N-acetyl-alpha-D-muramoyl-L-alanyl-L-glutamate => UDP-N-acetylmuramoyl-L-alanyl-D-glutamate. ATP + UDP-N-acetyl-alpha-D-muramoyl-L-alanyl-L-glutamate + H2O <=> AMP + Diphosphate + UDP-N-acetylmuramoyl-L-alanyl-D-glutamate (R12271, EC 5.1.1.23). Catalysed by UDP-N-acetyl-alpha-D-muramoyl-L-alanyl-L-glutamate epimerase: Strop_3006.
* UDP-N-acetyl-3-(1-carboxyvinyl)-D-glucosamine => UDP-N-acetylmuramate. UDP-N-acetylmuramate + NADP+ <=> UDP-N-acetyl-3-(1-carboxyvinyl)-D-glucosamine + NADPH + H+ (R03192, EC 1.3.1.98). Catalysed by UDP-N-acetylmuramate dehydrogenase: Strop_0328.
* D-Alanine <=> D-Alanyl-D-alanine. ATP + 2 D-Alanine <=> ADP + Orthophosphate + D-Alanyl-D-alanine (R01150, EC 6.3.2.4). Catalysed by D-alanine-D-alanine ligase: Strop_1272, Strop_4584.
* di-trans,poly-cis-Undecaprenyl diphosphate => di-trans,poly-cis-Undecaprenyl phosphate. di-trans,poly-cis-Undecaprenyl diphosphate + H2O <=> di-trans,poly-cis-Undecaprenyl phosphate + Orthophosphate (R05627, EC 3.6.1.27). Catalysed by undecaprenyl-diphosphatase: Strop_2164.

Other genes on the map:
* Strop_3218: penicillin-binding protein, transpeptidase [K03587; EC 3.4.16.4]
* Strop_0045: cell cycle protein [K03588; EC 2.4.99.28]
* Strop_3214: cell cycle protein [K03588; EC 2.4.99.28]
* Strop_2464: Serine-type D-Ala-D-Ala carboxypeptidase [K07258; EC 3.4.16.4]
* Strop_2475: Serine-type D-Ala-D-Ala carboxypeptidase [K07258; EC 3.4.16.4]
* Strop_4312: D-alanyl-D-alanine carboxypeptidase/D-alanyl-D-alanine-endopeptidase [K07259; EC 3.4.16.4, 3.4.21.-]

Name of this pathway: Peptidoglycan biosynthesis - Salinispora tropica
KEGG pathway stp00550
Class: Metabolism > Glycan biosynthesis and metabolism

Peptidoglycan is a macromolecule made of long aminosugar strands cross-linked by short peptides. It forms the cell wall in bacteria surrounding the cytoplasmic membrane. The glycan strands are typically comprised of repeating N-acetylglucosamine (GlcNAc) and N-acetylmuramic acid (MurNAc) disaccharides. Each MurNAc is linked to a peptide of three to five amino acid residues. Disaccharide subunits are first assembled on the cytoplasmic side of the bacterial membrane on a polyisoprenoid anchor (lipid I and II). Polymerization of disaccharide subunits by transglycosylases and cross-linking of glycan strands by transpeptidases occur on the other side of the membrane. Bacterial cell wall biosynthesis inhibitors form a major class of antibiotics.
